# Ascorbate and aldarate metabolism - Dactylosporangium sp. AC04546
KEGG pathway dact00053
Organism: Dactylosporangium sp. AC04546 (Prokaryotes > Bacteria > Actinomycetota > Dactylosporangium)
The steps and any description are KEGG's general ones. This genome's genes are matched to them by orthology.
Only part of this genome's gene assignments is listed here.
Class: Metabolism > Carbohydrate metabolism

Reactions:
D-Glucuronolactone <=> D-Glucarate. D-Glucuronolactone + NAD+ + 2 H2O <=> D-Glucarate + NADH + H+ (R02957, EC 1.2.1.3). Catalysed by aldehyde dehydrogenase (NAD+): KZZ52_04845, KZZ52_48890.
D-Glucarate <=> 5-Dehydro-4-deoxy-D-glucarate. D-Glucarate <=> 5-Dehydro-4-deoxy-D-glucarate + H2O (R02752, EC 4.2.1.40). Catalysed by glucarate dehydratase: KZZ52_36965.
2,5-Dioxopentanoate <=> 2-Oxoglutarate. 2,5-Dioxopentanoate + NADP+ + H2O <=> 2-Oxoglutarate + NADPH + H+ (R00264, EC 1.2.1.3). Catalysed by aldehyde dehydrogenase (NAD+): KZZ52_04845, KZZ52_48890.
D-Glucarate <=> 2-Dehydro-3-deoxy-D-glucarate. D-Glucarate <=> 2-Dehydro-3-deoxy-D-glucarate + H2O (R08056, EC 4.2.1.40). Catalysed by glucarate dehydratase: KZZ52_36965.
